Propanoate degradation in Legionella erythra

Class: Organic acid metabolism. Proteins placed by automatic annotation (unreviewed entries).

Member: aconitate hydratase (EC 4.2.1.3); 2-methylcitrate dehydratase (EC 4.2.1.79). Genes: prpD (Lery_1106, A0A0W0TQV2)
  citrate = D-threo-isocitrate [RHEA:10336]
  (2S,3S)-2-methylcitrate = 2-methyl-cis-aconitate + H2O [RHEA:17725]
Member: methylisocitrate lyase (EC 4.1.3.30). Genes: prpB (Lery_1104, A0A0W0TQV5)
  (2S,3R)-3-hydroxybutane-1,2,3-tricarboxylate = pyruvate + succinate [RHEA:16809]
